L-leucine degradation in Symbiodinium pilosum

Class: Amino-acid degradation. Proteins placed by automatic annotation (unreviewed entries).

Sub-pathway: (S)-3-hydroxy-3-methylglutaryl-CoA from 3-isovaleryl-CoA
Step 2 of 3: methylcrotonoyl-CoA carboxylase (EC 6.4.1.4). Genes: Mccc2 (SPIL2461_LOCUS11416, A0A812S0S2), Mccc2 (SPIL2461_LOCUS12140, A0A812SCP5)
  3-methylbut-2-enoyl-CoA + hydrogencarbonate + ATP = 3-methyl-(2E)-glutaconyl-CoA + ADP + phosphate + H(+) [RHEA:13589]
